One subsystem of Path2Models BMID000000140925, a genome-scale metabolic model of Desulfatibacillum alkenivorans (strain AK-01): 24 reactions and 45 genes.
The model assigns no subsystems; reactions are grouped by the KEGG pathway of their KEGG reaction, so a group may be only a fragment of its pathway. Arrows are two-way because the pipeline did not curate directions.

1. oxalosuccinate carboxy-lyase (2-oxoglutarate-forming), EC 1.1.1.41, 1.1.1.42, 4.1.1.-
   H(+) + oxalatosuccinate(3-) <=> CO(2) + 2-oxoglutarate  (intracellular)
   Genes: Dalk_1934 or MetaCyc_GHP2_1956_MONOMER

2. 2-oxoglutarate:ferredoxin oxidoreductase (decarboxylating), EC 1.2.7.3
   2 H(+) + CO(2) + 2 reduced ferredoxin + succinyl-CoA(5-) <=> CoA + 2 oxidized ferredoxin + 2-oxoglutarate  (intracellular)
   Genes: Dalk_1627 or Dalk_1628 or Dalk_1629 or Dalk_1630 or Dalk_2230 or Dalk_2231 or Dalk_2232 or Dalk_2233 or Dalk_2711 or Dalk_2712 or Dalk_2713 or Dalk_2714

3. Isocitrate:NAD+ oxidoreductase (decarboxylating), EC 1.1.1.286, 1.1.1.41
   NAD(+) + isocitrate(3-) <=> NADH(2-) + CO(2) + 2-oxoglutarate  (intracellular)
   Genes: Dalk_1934

4. R00621, EC 1.2.4.2
   2 H(+) + 2-oxoglutarate + Thiamine diphosphate <=> CO(2) + 3-Carboxy-1-hydroxypropyl-ThPP  (intracellular)
   Genes: Dalk_1627 or Dalk_1628 or Dalk_1629 or Dalk_1630 or Dalk_2230 or Dalk_2231 or Dalk_2232 or Dalk_2233 or Dalk_2711 or Dalk_2712 or Dalk_2713 or Dalk_2714

5. R03316, EC 1.2.4.2
   [Dihydrolipoyllysine-residue succinyltransferase] S-succinyldihydrolipoyllysine + Thiamine diphosphate <=> 3-Carboxy-1-hydroxypropyl-ThPP + Enzyme N6-(lipoyl)lysine  (intracellular)
   Genes: Dalk_1627 or Dalk_1628 or Dalk_1629 or Dalk_1630 or Dalk_2230 or Dalk_2231 or Dalk_2232 or Dalk_2233 or Dalk_2711 or Dalk_2712 or Dalk_2713 or Dalk_2714

6. enzyme N6-(dihydrolipoyl)lysine:NAD+ oxidoreductase, EC 1.8.1.4
   H(+) + NADH(2-) + Enzyme N6-(lipoyl)lysine <=> dihydrolipoylprotein + NAD(+)  (intracellular)
   Genes: Dalk_1627 or Dalk_1628 or Dalk_1629 or Dalk_1630 or Dalk_2230 or Dalk_2231 or Dalk_2232 or Dalk_2233 or Dalk_2711 or Dalk_2712 or Dalk_2713 or Dalk_2714

7. succinyl-CoA:enzyme N6-(dihydrolipoyl)lysine S-succinyltransferase, EC 2.3.1.61
   dihydrolipoylprotein + succinyl-CoA(5-) <=> CoA + [Dihydrolipoyllysine-residue succinyltransferase] S-succinyldihydrolipoyllysine  (intracellular)
   Genes: Dalk_1627 or Dalk_1628 or Dalk_1629 or Dalk_1630 or Dalk_2230 or Dalk_2231 or Dalk_2232 or Dalk_2233 or Dalk_2711 or Dalk_2712 or Dalk_2713 or Dalk_2714

8. (S)-malate:NAD+ oxidoreductase, EC 1.1.1.299, 1.1.1.37, 1.1.1.38
   H(+) + NADH(2-) + oxaloacetate <=> NAD(+) + (S)-malate  (intracellular)
   Genes: Dalk_0818

9. (S)-malate hydro-lyase (fumarate-forming), EC 4.2.1.2
   H2O + fumarate(2-) <=> (S)-malate  (intracellular)
   Genes: Dalk_0848 or Dalk_3456 or MetaCyc_GHP2_854_MONOMER

10. ATP:oxaloacetate carboxy-lyase (transphosphorylating;phosphoenolpyruvate-forming), EC 4.1.1.49
   CO(2) + ADP + phosphoenolpyruvate <=> ATP + oxaloacetate  (intracellular)
   Genes: Dalk_2228 or MetaCyc_GHP2_2253_MONOMER

11. acetyl-CoA:oxaloacetate C-acetyltransferase (thioester-hydrolysing), EC 2.3.3.1, 2.3.3.3, 4.1.3.7
   H2O + acetyl-CoA(4-) + oxaloacetate <=> H(+) + CoA + citrate  (intracellular)
   Genes: Dalk_4974 or MetaCyc_GHP2_5039_MONOMER

12. citrate hydro-lyase (cis-aconitate-forming), EC 4.2.1.3, 4.2.1.4
   H2O + cis-aconitate(3-) <=> citrate  (intracellular)
   Genes: Dalk_3952 or MetaCyc_GHP2_4002_MONOMER

13. acetyl-CoA:oxaloacetate C-acetyltransferase [(pro-S)-carboxymethyl-forming, ADP-phosphorylating], EC 2.3.3.8, 4.1.3.6
   CoA + citrate + ATP <=> acetyl-CoA(4-) + oxaloacetate + ADP + phosphate  (intracellular)
   Genes: Dalk_4974

14. pyruvate:ferredoxin 2-oxidoreductase (CoA-acetylating), EC 1.2.7.-, 1.2.7.1
   H(+) + CO(2) + reduced ferredoxin + acetyl-CoA(4-) <=> CoA + oxidized ferredoxin + pyruvate  (intracellular)
   Genes: Dalk_1477 or Dalk_1731 or Dalk_2579 or Dalk_4144 or MetaCyc_GHP2_1642_MONOMER or MetaCyc_GHP2_2258_MONOMER

15. Pyruvate:carbon-dioxide ligase (ADP-forming), EC 6.4.1.1
   pyruvate + ATP + bicarbonate <=> H(+) + oxaloacetate + ADP + phosphate  (intracellular)
   Genes: Dalk_3023 or Dalk_3782 or Dalk_1191

16. GTP:oxaloacetate carboxy-lyase (adding GTP;phosphoenolpyruvate-forming), EC 4.1.1.32
   H(+) + oxaloacetate + GTP <=> CO(2) + GDP(2-) + phosphoenolpyruvate  (intracellular)
   Genes: Dalk_2228 or MetaCyc_GHP2_2253_MONOMER

17. pyruvate:thiamin diphosphate acetaldehydetransferase (decarboxylating), EC 1.2.4.1, 2.2.1.6, 4.1.1.1
   H(+) + H(+) + pyruvate + Thiamine diphosphate <=> CO(2) + 2-Hydroxyethyl-ThPP  (intracellular)
   Genes: Dalk_0560 or Dalk_0561 or Dalk_1397 or Dalk_4163 or Dalk_5019

18. ITP:oxaloacetate carboxy-lyase (adding ITP; phosphoenolpyruvate-forming), EC 4.1.1.32, 4.1.1.49
   H(+) + CO(2) + phosphoenolpyruvate + IDP <=> ITP(3-) + oxaloacetate  (intracellular)
   Genes: Dalk_2228

19. Succinate:CoA ligase (IDP-forming), EC 6.2.1.4
   H(+) + phosphate + IDP + succinyl-CoA(5-) <=> CoA + succinate(2-) + ITP(3-)  (intracellular)
   Genes: Dalk_3783 or Dalk_3784

20. Succinate:CoA ligase (ADP-forming), EC 6.2.1.4, 6.2.1.5
   ADP + phosphate + succinyl-CoA(5-) <=> CoA + succinate(2-) + ATP  (intracellular)
   Genes: Dalk_3783 or Dalk_3784

21. Succinate:CoA ligase (GDP-forming), EC 6.2.1.4
   H(+) + CoA + succinate(2-) + GTP <=> GDP(2-) + phosphate + succinyl-CoA(5-)  (intracellular)
   Genes: Dalk_3783 or Dalk_3784

22. Succinate:ubiquinone oxidoreductase, EC 1.3.5.1
   succinate(2-) + Ubiquinone <=> Ubiquinol + fumarate(2-)  (intracellular)
   Genes: Dalk_0748 or Dalk_3155 or Dalk_3156 or Dalk_3157 or Dalk_4443

23. Isocitrate:NADP+ oxidoreductase, EC 1.1.1.42
   H(+) + oxalatosuccinate(3-) + NADPH <=> NADP(+) + isocitrate(3-)  (intracellular)
   Genes: Dalk_1934

24. isocitrate hydro-lyase (cis-aconitate-forming), EC 4.2.1.3
   H2O + cis-aconitate(3-) <=> isocitrate(3-)  (intracellular)
   Genes: Dalk_3952

Subsystem: Citrate cycle (TCA cycle)